# Carbapenem biosynthesis - Streptomyces pactum
KEGG pathway spac00332
Organism: Streptomyces pactum (Prokaryotes > Bacteria > Actinomycetota > Streptomyces)
Genes are placed on KEGG's reference pathway by orthology. The organism may not use every step.
Class: Metabolism > Biosynthesis of other secondary metabolites

Carbapenems are broad-spectrum beta-lactam antibiotics, which are often considered as the antibiotics of last resort. A naturally occurring carbapenem, thienamycin, was first discovered in Streptomyces cattleya. This diagram shows how a simple carbapenem, carbapenem-3-carboxylate, is synthesized from malonyl-CoA and pyrroline-5-carboxylate. For structurally complex carbapenems, such as thienamycin, olivanic acid, epi-thienamycin and carbapenems of the OA-6129 group, uncertainty remains about the mechanism and timing for the inversion of the C-5 carbapenam bridgehead, the desaturation of the C-2/C-3 bond and the attachment of the C-2 and C-6 side chains.

Reactions
- L-Glutamate => L-Glutamyl 5-phosphate. ATP + L-Glutamate <=> ADP + L-Glutamyl 5-phosphate (R00239, EC 2.7.2.11). Catalysed by glutamate 5-kinase: B1H29_24540.
- L-Glutamyl 5-phosphate => L-Glutamate 5-semialdehyde. L-Glutamate 5-semialdehyde + Orthophosphate + NADP+ <=> L-Glutamyl 5-phosphate + NADPH + H+ (R03313, EC 1.2.1.41). Catalysed by glutamate-5-semialdehyde dehydrogenase: B1H29_24550.
